L-lysine biosynthesis via DAP pathway in Streptomyces diacarni

Class: Amino-acid biosynthesis. Proteins placed by automatic annotation (unreviewed entries).

Sub-pathway: (S)-tetrahydrodipicolinate from L-aspartate
Step 1 of 4: aspartate kinase (EC 2.7.2.4). Genes: DTL70_13360 (A0A367EZT4)
  L-aspartate + ATP = 4-phospho-L-aspartate + ADP [RHEA:23776]
Step 2 of 4: aspartate-semialdehyde dehydrogenase (EC 1.2.1.11). Genes: asd (DTL70_03590, A0A367FAP9)
  L-aspartate 4-semialdehyde + phosphate + NADP(+) = 4-phospho-L-aspartate + NADPH + H(+) [RHEA:24284]
Step 3 of 4: 4-hydroxy-tetrahydrodipicolinate synthase (EC 4.3.3.7). Genes: dapA (DTL70_25175, A0A367ERE9)
  L-aspartate 4-semialdehyde + pyruvate = (2S,4S)-4-hydroxy-2,3,4,5-tetrahydrodipicolinate + H2O + H(+) [RHEA:34171]
Step 4 of 4: 4-hydroxy-tetrahydrodipicolinate reductase (EC 1.17.1.8). Genes: dapB (DTL70_25150, A0A367EQH4)
  (S)-2,3,4,5-tetrahydrodipicolinate + NADP(+) + H2O = (2S,4S)-4-hydroxy-2,3,4,5-tetrahydrodipicolinate + NADPH + H(+) [RHEA:35331]
  (S)-2,3,4,5-tetrahydrodipicolinate + NAD(+) + H2O = (2S,4S)-4-hydroxy-2,3,4,5-tetrahydrodipicolinate + NADH + H(+) [RHEA:35323]

Sub-pathway: LL-2,6-diaminopimelate from (S)-tetrahydrodipicolinate (succinylase route)
Step 1 of 3: 2,3,4,5-tetrahydropyridine-2,6-dicarboxylate N-succinyltransferase (EC 2.3.1.117). Genes: dapD (DTL70_06400, A0A367F8J7)
  (S)-2,3,4,5-tetrahydrodipicolinate + succinyl-CoA + H2O = (S)-2-succinylamino-6-oxoheptanedioate + CoA [RHEA:17325]
Step 3 of 3: succinyl-diaminopimelate desuccinylase (EC 3.5.1.18). Genes: DTL70_15805 (A0A367F003)
  N-succinyl-(2S,6S)-2,6-diaminopimelate + H2O = (2S,6S)-2,6-diaminopimelate + succinate [RHEA:22608]

Sub-pathway: DL-2,6-diaminopimelate from LL-2,6-diaminopimelate
Step 1 of 1: diaminopimelate epimerase (EC 5.1.1.7). Genes: dapF (DTL70_05905, A0A367FBA3)
  (2S,6S)-2,6-diaminopimelate = meso-2,6-diaminopimelate [RHEA:15393]

Sub-pathway: L-lysine from DL-2,6-diaminopimelate
Step 1 of 1: diaminopimelate decarboxylase (EC 4.1.1.20). Genes: lysA (DTL70_23335, A0A367EQJ1)
  meso-2,6-diaminopimelate + H(+) = L-lysine + CO2 [RHEA:15101]
